Target: Aldoc
Organism: Rattus norvegicus (translated from human by orthology)
Evidence: text mining, prediction, high-throughput screens or automatic expansion of pathway diagrams; not curated as such by hand
Identifier: P09117
Protein name: Fructose-bisphosphate aldolase C

Text-mined or predicted regulation:
1. Egr1 regulates transcription of Aldoc [ENCODE-distal, PAZAR, DoRothEA confidence D; PMID 8243460, 8348972]
2. Nr4a1 (Nuclear receptor subfamily 4 group A member 1) induces transcription of Aldoc [ExTRI, GEREDB; PMID 9173889]
3. Transcription factors without a cited paper, each regulates transcription of Aldoc: A6IBW0, A6JNT8, A6KID6, Cebpb, E2f6, Ep300, Fos, Gata2, Gtf2b, Jun, Jund, Max, Myc, Tal1, Tbp [ENCODE-distal]; Pou2f1 [RegNetwork, TRED, DoRothEA confidence D]